Phytoene biosynthesis in Micromonospora siamensis

Class: Carotenoid biosynthesis. Proteins placed by automatic annotation (unreviewed entries).

Other members. Genes: GA0074704_0818 (A0A1C5H065)
